A KEGG organism pathway
Organism: Budorcas taxicolor (takin) (Eukaryotes > Animals > Mammals > Artiodactyla)
Projected from a reference pathway through KEGG orthologs, so not all of it need apply to this organism.

Interactions and regulation (reference wiring, genes placed by orthology)
  Key: -> activation, -| inhibition, => induced expression, =| repressed expression, --- binding, -+- dissociation, ..> indirect effect, -/- lost interaction, ... state change.
  IL25 -> the complex of IL17RA + IL17RB
  the complex of IL17RA + IL17RB -> TRADD; the complex of TRAF6 + TRAF3IP2
  TRADD -> FADD
  FADD -> CASP3/CASP8
  the complex of TRAF6 + TRAF3IP2 -> NFKB1/RELA; FOS group (FOS, FOSB, JUN, JUND, FOSL1) (indirect effect)
  FOS group => IL4; IL5; IL13; 128063809 [CCL17]/128063832 [CCL17]; 128065537 [CCL11]
  NFKB1/RELA => IL4; IL5; IL13; 128063809 [CCL17]/128063832 [CCL17]; 128065537 [CCL11]
  TRAF3IP2 -> IL17A; IL17RA
  IL17A -> the complex of IL17RA + IL17RC
  the complex of IL17RA + IL17RC -> MAPK3/MAPK1; GSK3B (indirect effect)
  the complex of IL17RA + IL17RC --- TRAF3IP2
  TRAF3IP2 -> the complex of TRAF5 + TRAF2
  TRAF3IP2 -> TRAF6 (ubiquitination)
  TRAF6 -> the complex of MAP3K7 + TAB3 + TAB2; CEBPB
  TRAF6 -> MAPK11 group (MAPK11, MAPK12, MAPK14, MAPK13, MAPK8, MAPK10, MAPK9, MAPK3, MAPK1, MAPK6, MAPK4, MAPK7, MAPK15) (indirect effect)
  the complex of MAP3K7 + TAB3 + TAB2 -> the complex of IKBKB + CHUK + IKBKG (phosphorylation)
  the complex of IKBKB + CHUK + IKBKG phosphorylates NFKBIA
  MAPK11 group -> FOS group
  FOS group => 128049546 [CXCL1_2_3]/128049610 [CXCL1_2_3]/128049611 [CXCL1_2_3]; 128049973 [CXCL5_6]; CXCL8; CXCL10; 128065365 [CCL2]; CCL20; IL6; TNF; PTGS2; CSF3; CSF2; MUC5B/MUC5AC; S100A7A/128045673 [S100A7]; S100A8; S100A9; LCN2; MMP1; 128060536 [MMP3]; MMP9; MMP13
  CEBPB => 128049546 [CXCL1_2_3]/128049610 [CXCL1_2_3]/128049611 [CXCL1_2_3]; 128049973 [CXCL5_6]; CXCL8; CXCL10; 128065365 [CCL2]; CCL20; IL6; TNF; PTGS2; CSF3; CSF2; MUC5B/MUC5AC; S100A7A/128045673 [S100A7]; S100A8; S100A9; LCN2; MMP1; 128060536 [MMP3]; MMP9; MMP13
  the complex of TRAF5 + TRAF2 -> ELAVL1
  the complex of TRAF5 + TRAF2 -| SRSF1
  GSK3B -| CEBPB (phosphorylation)
  MAPK3/MAPK1 -| CEBPB (phosphorylation)
  TRAF3/128051762 [TRAF3] -| the complex of IL17RA + IL17RC
  the complex of TNFAIP3 + ANAPC5 -| TRAF6
  the complex of TNFAIP3 + ANAPC5 --- the complex of IL17RA + IL17RC
  TBK1 -| TRAF3IP2 (phosphorylation)
  NFKB1/RELA => 128049546 [CXCL1_2_3]/128049610 [CXCL1_2_3]/128049611 [CXCL1_2_3]; 128049973 [CXCL5_6]; CXCL8; CXCL10; 128065365 [CCL2]; CCL20; IL6; TNF; PTGS2; CSF3; CSF2; MUC5B/MUC5AC; S100A7A/128045673 [S100A7]; S100A8; S100A9; LCN2; MMP1; 128060536 [MMP3]; MMP9; MMP13
  NFKB1/RELA -+- NFKBIA
  IL17F -> the complex of IL17RA + IL17RC
  TRAF4 -| TRAF3IP2
  IKBKE -> TRAF3IP2 (phosphorylation)
  USP25 -| TRAF6; the complex of TRAF5 + TRAF2
  IL17C -> the complex of IL17RA + IL17RE
  the complex of IL17RA + IL17RE -> the complex of TRAF6 + TRAF3IP2
  the complex of TRAF6 + TRAF3IP2 -> NFKB1/RELA; FOS group (indirect effect)
  FOS group => IL1B; IFNG
  NFKB1/RELA => IL1B; IFNG
  IL17B -> IL17RB
  IL17RB -> the complex of TRAF6 + TRAF3IP2
  the complex of TRAF6 + TRAF3IP2 -> NFKB1/RELA; FOS group (indirect effect)

Genes
  MMP1 (128060537): interstitial collagenase [K01388; EC 3.4.24.7]
  128060536: stromelysin-1-like [K01394; EC 3.4.24.17]
  MMP9 (128058597): matrix metalloproteinase-9 [K01403; EC 3.4.24.35]
  CASP3 (128068336): caspase-3 [K02187; EC 3.4.22.56]
  FADD (128068641): FAS-associated death domain protein [K02373]
  NFKB1 (128049417): nuclear factor NF-kappa-B p105 subunit isoform X1 [K02580]
  GSK3B (128043889): glycogen synthase kinase-3 beta isoform X1 [K03083; EC 2.7.11.26]
  TNF (128056772): tumor necrosis factor [K03156]
  TRADD (128063092): tumor necrosis factor receptor type 1-associated DEATH domain protein [K03171]
  TRAF2 (128055475): TNF receptor-associated factor 2 [K03173; EC 2.3.2.27]
  128051762: TNF receptor-associated factor 3 [K03174]
  TRAF3 (128066664): TNF receptor-associated factor 3 [K03174]
  TRAF6 (128060227): TNF receptor-associated factor 6 [K03175; EC 2.3.2.27]
  ANAPC5 (128062231): anaphase-promoting complex subunit 5 [K03352]
  HSP90AB1 (128055818): heat shock protein HSP 90-beta [K04079]
  HSP90AA1 (128066717): heat shock protein HSP 90-alpha [K04079]
  MAPK3 (128043958): mitogen-activated protein kinase 3 [K04371; EC 2.7.11.24]
  MAPK1 (128062160): mitogen-activated protein kinase 1 [K04371; EC 2.7.11.24]
  FOS (128053951): protein c-Fos [K04379]
  CASP8 (128064775): caspase-8 [K04398; EC 3.4.22.61]
  TAB2 (128053126): TGF-beta-activated kinase 1 and MAP3K7-binding protein 2 [K04404]
  MAP3K7 (128053252): mitogen-activated protein kinase kinase kinase 7 [K04427; EC 2.7.11.25]
  MAPK8 (128047244): mitogen-activated protein kinase 8 isoform X1 [K04440; EC 2.7.11.24]
  MAPK10 (128049619): mitogen-activated protein kinase 10 [K04440; EC 2.7.11.24]
  MAPK9 (128051495): mitogen-activated protein kinase 9 isoform X1 [K04440; EC 2.7.11.24]
  MAPK11 (128047426): mitogen-activated protein kinase 11 [K04441; EC 2.7.11.24]
  MAPK12 (128048391): mitogen-activated protein kinase 12 [K04441; EC 2.7.11.24]
  MAPK14 (128055294): mitogen-activated protein kinase 14 [K04441; EC 2.7.11.24]
  MAPK13 (128055801): mitogen-activated protein kinase 13 [K04441; EC 2.7.11.24]
  JUN (128044447): transcription factor Jun [K04448]
  JUND (128051098): transcription factor JunD [K04449]
  MAPK7 (128064484): mitogen-activated protein kinase 7 isoform X1 [K04464; EC 2.7.11.24]
  CHUK (128067677): inhibitor of nuclear factor kappa-B kinase subunit alpha isoform X1 [K04467; EC 2.7.11.10]
  FOSL1 (128068636): fos-related antigen 1 [K04502]
  IL1B (128056569): interleukin-1 beta [K04519]
  IFNG (128048506): interferon gamma [K04687]
  NFKBIA (128066643): NF-kappa-B inhibitor alpha [K04734]
  RELA (128068546): transcription factor p65 [K04735]
  IL17RA (128047444): interleukin-17 receptor A isoform X1 [K05164]
  IL17RB (128055454): interleukin-17 receptor B [K05165]
  IL17RC (128071512): interleukin-17 receptor C isoform X5 [K05166]
  IL17RE (128053869): interleukin-17 receptor E [K05168]
  IL6 (128046952): interleukin-6 [K05405]
  TBK1 (128047841): serine/threonine-protein kinase TBK1 [K05410; EC 2.7.11.10]
  CSF3 (128065541): granulocyte colony-stimulating factor [K05423]
  CSF2 (128051607): granulocyte-macrophage colony-stimulating factor [K05427]
  IL5 (128051671): interleukin-5 [K05428]
  IL4 (128051558): interleukin-4 [K05430]
  IL13 (128051691): interleukin-13 [K05435]
  IL17A (128056882): interleukin-17A [K05489]
  IL17B (128051167): interleukin-17B isoform X1 [K05490]
  IL17C (128063424): interleukin-17C [K05491]
  IL17D (128057655): interleukin-17D [K05492]
  IL25 (128054620): interleukin-25 [K05493]
  IL17F (128056923): interleukin-17F [K05494]
  128049546: C-X-C motif chemokine 1/2/3 [K05505]
  128049610: C-X-C motif chemokine 1/2/3 [K05505]
  128049611: C-X-C motif chemokine 1/2/3 [K05505]
  128049973: C-X-C motif chemokine 5/6 [K05506]
  MAPK6 (128054134): mitogen-activated protein kinase 6 isoform X1 [K06855; EC 2.7.11.24]
  MAPK4 (128067489): mitogen-activated protein kinase 4 [K06855; EC 2.7.11.24]
  IKBKB (128068238): inhibitor of nuclear factor kappa-B kinase subunit beta isoform X1 [K07209; EC 2.7.11.10]
  IKBKG (128069947): NF-kappa-B essential modulator isoform X1 [K07210]
  IKBKE (128061603): inhibitor of nuclear factor kappa-B kinase subunit epsilon [K07211; EC 2.7.11.10]
  MMP13 (128060461): collagenase 3 [K07994; EC 3.4.24.-]
  FOSB (128063512): protein FosB [K09029]
  HSP90B1 (128047442): endoplasmin [K09487]
  TRAF4 (128065129): TNF receptor-associated factor 4 [K09848]
  TRAF5 (128061711): TNF receptor-associated factor 5 [K09849]
  CXCL8 (128049958): interleukin-8 [K10030]
  CEBPB (128058313): CCAAT/enhancer-binding protein beta [K10048]
  USP25 (128057710): ubiquitin carboxyl-terminal hydrolase 25 [K11849; EC 3.4.19.12]
  TNFAIP3 (128053331): tumor necrosis factor alpha-induced protein 3 [K11859; EC 3.4.19.12]
  PTGS2 (128061601): prostaglandin G/H synthase 2 [K11987; EC 1.14.99.1]
  CXCL10 (128050033): C-X-C motif chemokine 10 [K12671]
  TAB3 (128070203): TGF-beta-activated kinase 1 and MAP3K7-binding protein 3 isoform X1 [K12793]
  SRSF1 (128064554): LOW QUALITY PROTEIN: serine/arginine-rich splicing factor 1 [K12890]
  ELAVL1 (128050690): ELAV-like protein 1 [K13088]
  MUC5B (128068604): LOW QUALITY PROTEIN: mucin-5B [K13908]
  MUC5AC (128068605): LOW QUALITY PROTEIN: mucin-5AC [K13908]
  128065365: C-C motif chemokine 2 [K14624]
  CCL20 (128043869): C-C motif chemokine 20 [K14625]
  128065537: eotaxin [K16597]
  MAPK15 (128059578): mitogen-activated protein kinase 15 [K19603; EC 2.7.11.24]
  128063809: C-C motif chemokine 17-like [K21083]
  128063832: C-C motif chemokine 17-like [K21083]
  TRAF3IP2 (128053227): E3 ubiquitin ligase TRAF3IP2 isoform X1 [K21124]
  S100A7A (128045453): protein S100-A7A [K21126]
  128045673: protein S100-A7-like [K21126]
  S100A8 (128045449): protein S100-A8 [K21127]
  S100A9 (128045462): protein S100-A9 [K21128]
  LCN2 (128056722): lipocalin 2 [K21129]

The pathway described above: IL-17 signaling pathway - Budorcas taxicolor (takin)
KEGG pathway btax04657
Class: Organismal Systems > Immune system
